Organism: Pleomorphomonas carboxyditropha. Proteins placed by automatic annotation (unreviewed entries).

Sub-pathway: IMP from 5-formamido-1-(5-phospho-D-ribosyl)imidazole-4-carboxamide
Step 1 of 1: IMP cyclohydrolase (EC 3.5.4.10); phosphoribosylaminoimidazolecarboxamide formyltransferase (EC 2.1.2.3). Genes: purH (CJ014_15305, A0A2G9WUI4)
  IMP + H2O = 5-formamido-1-(5-phospho-D-ribosyl)imidazole-4-carboxamide [RHEA:18445]
  (6R)-10-formyltetrahydrofolate + 5-amino-1-(5-phospho-beta-D-ribosyl)imidazole-4-carboxamide = 5-formamido-1-(5-phospho-D-ribosyl)imidazole-4-carboxamide + (6S)-5,6,7,8-tetrahydrofolate [RHEA:22192]

Sub-pathway: N(1)-(5-phospho-D-ribosyl)glycinamide from 5-phospho-alpha-D-ribose 1-diphosphate
Step 1 of 2: amidophosphoribosyltransferase (EC 2.4.2.14). Genes: purF (CJ014_14465, A0A2G9WUZ4)
  5-phospho-beta-D-ribosylamine + L-glutamate + diphosphate = 5-phospho-alpha-D-ribose 1-diphosphate + L-glutamine + H2O [RHEA:14905]
Step 2 of 2: phosphoribosylamine--glycine ligase (EC 6.3.4.13). Genes: purD (CJ014_09590, A0A2G9WZ25)
  5-phospho-beta-D-ribosylamine + glycine + ATP = N(1)-(5-phospho-beta-D-ribosyl)glycinamide + ADP + phosphate + H(+) [RHEA:17453]

Sub-pathway: N(2)-formyl-N(1)-(5-phospho-D-ribosyl)glycinamide from N(1)-(5-phospho-D-ribosyl)glycinamide (10-formyl THF route)
Step 1 of 1: phosphoribosylglycinamide formyltransferase 1 (EC 2.1.2.2). Genes: purN (CJ014_13465, A0A2G9WX70)
  N(1)-(5-phospho-beta-D-ribosyl)glycinamide + (6R)-10-formyltetrahydrofolate = N(2)-formyl-N(1)-(5-phospho-beta-D-ribosyl)glycinamide + (6S)-5,6,7,8-tetrahydrofolate + H(+) [RHEA:15053]

Sub-pathway: 5-amino-1-(5-phospho-D-ribosyl)imidazole from N(2)-formyl-N(1)-(5-phospho-D-ribosyl)glycinamide
Step 1 of 2: phosphoribosylformylglycinamidine synthase (EC 6.3.5.3). Genes: purL (CJ014_01595, A0A2G9X1I3), purS (CJ014_01605, A0A2G9X1P3)
  N(2)-formyl-N(1)-(5-phospho-beta-D-ribosyl)glycinamide + L-glutamine + ATP + H2O = 2-formamido-N(1)-(5-O-phospho-beta-D-ribosyl)acetamidine + L-glutamate + ADP + phosphate + H(+) [RHEA:17129]
Step 1 of 2: phosphoribosylformylglycinamidine synthase (EC 6.3.5.3); glutaminase (EC 3.5.1.2). Genes: purQ (CJ014_01600, A0A2G9X2Q0)
  N(2)-formyl-N(1)-(5-phospho-beta-D-ribosyl)glycinamide + L-glutamine + ATP + H2O = 2-formamido-N(1)-(5-O-phospho-beta-D-ribosyl)acetamidine + L-glutamate + ADP + phosphate + H(+) [RHEA:17129]
  L-glutamine + H2O = L-glutamate + NH4(+) [RHEA:15889]
Step 2 of 2: phosphoribosylformylglycinamidine cyclo-ligase (EC 6.3.3.1). Genes: purM (CJ014_13470, A0A2G9WVH1)
  2-formamido-N(1)-(5-O-phospho-beta-D-ribosyl)acetamidine + ATP = 5-amino-1-(5-phospho-beta-D-ribosyl)imidazole + ADP + phosphate + H(+) [RHEA:23032]

Sub-pathway: 5-amino-1-(5-phospho-D-ribosyl)imidazole-4-carboxylate from 5-amino-1-(5-phospho-D-ribosyl)imidazole (N5-CAIR route)
Step 1 of 2: 5-(carboxyamino)imidazole ribonucleotide synthase (EC 6.3.4.18). Genes: purK (CJ014_19845, A0A2G9WRZ8)
  5-amino-1-(5-phospho-beta-D-ribosyl)imidazole + hydrogencarbonate + ATP = 5-carboxyamino-1-(5-phospho-D-ribosyl)imidazole + ADP + phosphate + 2 H(+) [RHEA:19317]
Step 2 of 2: 5-(carboxyamino)imidazole ribonucleotide mutase (EC 5.4.99.18). Genes: purE (CJ014_19840, A0A2G9WS07)
  5-carboxyamino-1-(5-phospho-D-ribosyl)imidazole + H(+) = 5-amino-1-(5-phospho-D-ribosyl)imidazole-4-carboxylate [RHEA:13193]

Sub-pathway: 5-amino-1-(5-phospho-D-ribosyl)imidazole-4-carboxamide from 5-amino-1-(5-phospho-D-ribosyl)imidazole-4-carboxylate
Step 1 of 2: phosphoribosylaminoimidazolesuccinocarboxamide synthase (EC 6.3.2.6). Genes: purC (CJ014_01610, A0A2G9X1M1), purC (CJ014_04540, A0A2G9X304)
  5-amino-1-(5-phospho-D-ribosyl)imidazole-4-carboxylate + L-aspartate + ATP = (2S)-2-[5-amino-1-(5-phospho-beta-D-ribosyl)imidazole-4-carboxamido]succinate + ADP + phosphate + 2 H(+) [RHEA:22628]
Step 2 of 2: adenylosuccinate lyase (EC 4.3.2.2). Genes: CJ014_01630 (A0A2G9X1I4)
  (2S)-2-[5-amino-1-(5-phospho-beta-D-ribosyl)imidazole-4-carboxamido]succinate = 5-amino-1-(5-phospho-beta-D-ribosyl)imidazole-4-carboxamide + fumarate [RHEA:23920]
  N(6)-(1,2-dicarboxyethyl)-AMP = fumarate + AMP [RHEA:16853]

Sub-pathway: formate from 10-formyl-5,6,7,8-tetrahydrofolate
Step 1 of 1: formyltetrahydrofolate deformylase (EC 3.5.1.10). Genes: purU (CJ014_08060, A0A2G9WYV2)
  (6R)-10-formyltetrahydrofolate + H2O = (6S)-5,6,7,8-tetrahydrofolate + formate + H(+) [RHEA:19833]

Pathway: IMP biosynthesis via de novo pathway (purine metabolism) in Pleomorphomonas carboxyditropha.
